# Selenocompound metabolism - Ictalurus furcatus (blue catfish)
KEGG pathway ifu00450
Organism: Ictalurus furcatus (blue catfish) (Eukaryotes > Animals > Fishes > Siluriformes)
Derived from the reference map by orthology, which does not show that the pathway is active here.
Class: Metabolism > Metabolism of other amino acids

Reactions:
- L-Selenocysteine => L-Alanine + Hydrogen selenide. L-Selenocysteine + Reduced acceptor <=> Hydrogen selenide + L-Alanine + Acceptor (R03599, EC 4.4.1.16). Catalysed by selenocysteine lyase: scly (128614874).
- Hydrogen selenide => Selenophosphoric acid. ATP + Hydrogen selenide + H2O <=> AMP + Selenophosphoric acid + Orthophosphate (R03595, EC 2.7.9.3). Catalysed by selenide, water dikinase: sephs1 (128606951), sephs3 (128619651).
- O-Phosphoseryl-tRNA(Sec) + Selenophosphoric acid => L-Selenocysteinyl-tRNA(Sec). O-Phosphoseryl-tRNA(Sec) + Selenophosphoric acid + H2O <=> L-Selenocysteinyl-tRNA(Sec) + 2 Orthophosphate (R08224, EC 2.9.1.2). Catalysed by O-phospho-L-seryl-tRNASec:L-selenocysteinyl-tRNA synthase: sepsecs (128609990).
- Selenate => Adenylyl selenate. ATP + Selenate <=> Diphosphate + Adenylyl selenate (R04929, EC 2.7.7.4). Catalysed by 3'-phosphoadenosine 5'-phosphosulfate synthase: papss1 (128606033), papss2b (128616525).
- Se-Methyl-L-selenocysteine => Methaneselenol. Se-Methyl-L-selenocysteine + H2O <=> Pyruvate + Ammonia + Methaneselenol (R09366, EC 4.4.1.1, 4.4.1.13). Catalysed by kynurenine---oxoglutarate transaminase / cysteine-S-conjugate beta-lyase / glutamine---phenylpyruvate transaminase: 128603760, 128603857, 128603902, 128614483; cystathionine gamma-lyase: 128614859.
- Se-Methyl-L-selenocysteine => Methylselenopyruvate. Se-Methyl-L-selenocysteine + 4-Methylthio-2-oxobutanoic acid <=> Methylselenopyruvate + L-Methionine (R09373, EC 2.6.1.-). Catalysed by kynurenine---oxoglutarate transaminase / cysteine-S-conjugate beta-lyase / glutamine---phenylpyruvate transaminase: 128603760, 128603857, 128603902, 128614483.
- L-Selenocystathionine => Selenohomocysteine. L-Selenocystathionine + H2O <=> Selenohomocysteine + Ammonia + Pyruvate (R04941, EC 4.4.1.13). Catalysed by kynurenine---oxoglutarate transaminase / cysteine-S-conjugate beta-lyase / glutamine---phenylpyruvate transaminase: 128603760, 128603857, 128603902, 128614483.
- Selenohomocysteine => L-Selenomethionine. Selenohomocysteine + 5-Methyltetrahydropteroyltri-L-glutamate <=> L-Selenomethionine + Tetrahydropteroyltri-L-glutamate (R09365, EC 2.1.1.13). Catalysed by 5-methyltetrahydrofolate--homocysteine methyltransferase: mtr (128616953).
- L-Selenomethionine => Methaneselenol. L-Selenomethionine + H2O <=> Methaneselenol + Ammonia + 2-Oxobutanoate (R04770, EC 4.4.1.1). Catalysed by cystathionine gamma-lyase: 128614859.
- L-Selenomethionine => Selenomethionyl-tRNA(Met). ATP + L-Selenomethionine + tRNA(Met) <=> AMP + Diphosphate + Selenomethionyl-tRNA(Met) (R04773, EC 6.1.1.10). Catalysed by methionyl-tRNA synthetase: mars1 (128614636), mars2 (128618059).
- Selenite => Hydrogen selenide. Hydrogen selenide + 3 NADP+ + 3 H2O <=> Selenite + 3 NADPH + 5 H+ (R03596, EC 1.8.1.9). Catalysed by thioredoxin reductase (NADPH): txnrd2.2 (128599250), txnrd3 (128614765).
- L-Seryl-tRNA(Sec) => O-Phosphoseryl-tRNA(Sec). L-Seryl-tRNA(Sec) + ATP <=> O-Phosphoseryl-tRNA(Sec) + ADP (R08223, EC 2.7.1.164). Catalysed by O-phosphoseryl-tRNA(Sec) kinase: 128617108.
- Methylselenic acid => Methaneselenol. 2 NADPH + 2 H+ + Methylselenic acid <=> 2 NADP+ + 2 H2O + Methaneselenol (R09372, EC 1.8.1.9). Catalysed by thioredoxin reductase (NADPH): txnrd2.2, txnrd3.
